Organism: Aestuariirhabdus litorea. Proteins placed by automatic annotation (unreviewed entries).

Sub-pathway: GMP from XMP (L-Gln route)
Step 1 of 1: GMP synthase (glutamine-hydrolyzing) (EC 6.3.5.2). Genes: guaA (D0544_16580, A0A3P3VLD2)
  XMP + L-glutamine + ATP + H2O = GMP + L-glutamate + AMP + diphosphate + 2 H(+) [RHEA:11680]

Pathway: GMP biosynthesis (purine metabolism) in Aestuariirhabdus litorea.
